Organism: Natronobacterium haloterrestre. Proteins placed by automatic annotation (unreviewed entries).

Sub-pathway: (R)-mevalonate from acetyl-CoA
Step 3 of 3: hydroxymethylglutaryl-CoA reductase (NADPH) (EC 1.1.1.34). Genes: SAMN05444422_101245 (A0A1I1D398)
  (R)-mevalonate + 2 NADP(+) + CoA = (3S)-3-hydroxy-3-methylglutaryl-CoA + 2 NADPH + 2 H(+) [RHEA:15989]

Pathway: (R)-mevalonate biosynthesis (metabolic intermediate biosynthesis) in Natronobacterium haloterrestre.
